LPS core biosynthesis in Aquimarina algiphila

Class: Bacterial outer membrane biogenesis. Proteins placed by automatic annotation (unreviewed entries).

Member: D-glycero-beta-D-manno-heptose-7-phosphate kinase (EC 2.7.1.167); D-glycero-beta-D-manno-heptose 1-phosphate adenylyltransferase (EC 2.7.7.70). Genes: rfaE1 (FOF46_22480, A0A554VEL4)
  D-glycero-beta-D-manno-heptose 7-phosphate + ATP = D-glycero-beta-D-manno-heptose 1,7-bisphosphate + ADP + H(+) [RHEA:27473]
  D-glycero-beta-D-manno-heptose 1-phosphate + ATP + H(+) = ADP-D-glycero-beta-D-manno-heptose + diphosphate [RHEA:27465]
Member: lipid IVA 3-deoxy-D-manno-octulosonic acid transferase (EC 2.4.99.12). Genes: FOF46_16895 (A0A554VHT7)
  lipid IVA (E. coli) + CMP-3-deoxy-beta-D-manno-octulosonate = alpha-Kdo-(2->6)-lipid IVA (E. coli) + CMP + H(+) [RHEA:28066]
